Arachidonic acid metabolism - Nicotiana tabacum (common tobacco)
KEGG pathway nta00590
Organism: Nicotiana tabacum (common tobacco) (Eukaryotes > Plants > Eudicots > Nightshade family)
Derived from the reference map by orthology, which does not show that the pathway is active here.
Class: Metabolism > Lipid metabolism

Reactions
- Phosphatidylcholine <=> Arachidonate. Phosphatidylcholine + H2O <=> 1-Acyl-sn-glycero-3-phosphocholine + Arachidonate (R01317, EC 3.1.1.4). Catalysed by secretory phospholipase A2: 107799736, t2pla2 (107816804); TAG lipase / steryl ester hydrolase / phospholipase A2 / LPA acyltransferase: 107776305, 107786500, 107786666, 107807884.
- Prostaglandin H2 <=> Prostaglandin E2 (R02265, EC 5.3.99.3). Catalysed by microsomal prostaglandin-E synthase 2: 107827557, 107828701; cytosolic prostaglandin-E synthase: 107767457, 107793601, 107794812.
- Prostaglandin E2 => Prostaglandin F2alpha. Prostaglandin F2alpha + NADP+ <=> Prostaglandin E2 + NADPH + H+ (R02581, EC 1.1.1.184, 1.1.1.189). Catalysed by carbonyl reductase 1: 107769189, 107772180, 107780469, 107781563, 107793914, 107810410, 107820627, 107821771.
- Leukotriene A4 => Leukotriene B4. Leukotriene A4 + H2O <=> Leukotriene B4 (R03057, EC 3.3.2.6). Catalysed by leukotriene-A4 hydrolase: 107769631, 107776257, 107784886, 107814668.
- Leukotriene C4 => Leukotriene D4. Leukotriene C4 + H2O <=> Leukotriene D4 + L-Glutamate (R09875, EC 3.4.19.14). Catalysed by gamma-glutamyltranspeptidase / glutathione hydrolase / leukotriene-C4 hydrolase: 107781774, 107784134, 107789318, 107794792, 107798576.
